A KEGG organism pathway
Organism: Streptococcus lutetiensis (Prokaryotes > Bacteria > Bacilli > Streptococcus)
Projected from a reference pathway through KEGG orthologs, so not all of it need apply to this organism.

[Reactions]
Malonyl-CoA + Acyl-carrier protein => Malonyl-[acyl-carrier protein]. Malonyl-CoA + Acyl-carrier protein <=> CoA + Malonyl-[acyl-carrier protein] (R01626, EC 2.3.1.39). Catalysed by [acyl-carrier-protein] S-malonyltransferase: KE3_0391.
Apo-[acyl-carrier protein] => Acyl-carrier protein. CoA + Apo-[acyl-carrier protein] <=> Adenosine 3',5'-bisphosphate + Acyl-carrier protein (R01625, EC 2.7.8.7). Catalysed by holo-[acyl-carrier protein] synthase: KE3_1739.

[Other genes on the map]
KE3_0323: acyl carrier protein [K02078]
KE3_0389: acyl carrier protein [K02078]

Name of this pathway: Mycolic acid biosynthesis - Streptococcus lutetiensis
KEGG pathway slu00074
Class: Metabolism > Lipid metabolism
